Hydrogen sulfide biosynthesis in Poseidonibacter parvus

Class: Sulfur metabolism. Proteins placed by automatic annotation (unreviewed entries).

Sub-pathway: sulfite from sulfate
Step 1 of 3: sulfate adenylyltransferase (EC 2.7.7.4). Genes: cysN (LPB137_13950, A0A1P8KQP8), cysD (LPB137_13945, A0A1P8KQQ6)
  sulfate + ATP + H(+) = adenosine 5'-phosphosulfate + diphosphate [RHEA:18133]
Step 2 of 3: adenylyl-sulfate kinase (EC 2.7.1.25). Genes: cysC (LPB137_04395, A0A1P8KKQ3)
  adenosine 5'-phosphosulfate + ATP = 3'-phosphoadenylyl sulfate + ADP + H(+) [RHEA:24152]
